Organism: Avicennia marina
Source: MapMan bin assignment (PLAZA 5.0)

Genes assigned to this bin (2):
- MSTRG.13252
- MSTRG.16242

MapMan bin: Lipid metabolism > lipid degradation > sphingolipid degradation > ceramidase activities > alkaline ceramidase (TOD1)
Identifier: 5.7.5.2.3
Parent bin: Lipid metabolism > lipid degradation > sphingolipid degradation > ceramidase activities
